Acinetobacter sp. dk386

Carbohydrate-active enzymes of this genome, by CAZy family (locus or protein name [GenBank protein]).
Taxonomy ID: 2662362
Lineage: cellular organisms; Bacteria; Proteobacteria; Gammaproteobacteria; Pseudomonadales; Moraxellaceae; Acinetobacter; unclassified Acinetobacter
Glycoside Hydrolases (GH) in 10 proteins; GlycosylTransferases (GT) in 18 proteins; Carbohydrate Esterases (CE) in 1 proteins; Carbohydrate-Binding Modules (CBM) in 4 proteins

GH3 (1): GFH30_02160 (NagZ) [QGA10272.1]
GH23+CBM50+CBM50+CBM50+CBM50+CBM50+CBM50+CBM50+CBM50 (1): GFH30_04320 [QGA10670.1]
GH23 (4): GFH30_06965 [QGA12306.1]; GFH30_09255 [QGA11564.1]; GFH30_09270 [QGA11567.1]; GFH30_11030 [QGA11867.1]
GH25 (1): GFH30_12350 [QGA12107.1]
GH103 (2): GFH30_08630 (MltB) [QGA11453.1]; GFH30_13160 [QGA12245.1]
GH108 (1): GFH30_06495 [QGA11058.1]
GT2 (1): GFH30_06565 [QGA11071.1]
GT4 (8): GFH30_02435 [QGA10325.1]; GFH30_10175 [QGA11725.1]; GFH30_12825 [QGA12187.1]; GFH30_12830 [QGA12351.1]; GFH30_12835 [QGA12188.1]; GFH30_12880 [QGA12197.1]; GFH30_12885 [QGA12198.1]; GFH30_12890 [QGA12199.1]
GT19 (1): GFH30_06880 (LpxB) [QGA11132.1]
GT20 (1): GFH30_06555 [QGA11069.1]
GT25 (1): GFH30_02430 [QGA10324.1]
GT28 (1): GFH30_00585 (MurG) [QGA09985.1]
GT30 (1): GFH30_00710 [QGA10008.1]
GT51 (3): GFH30_03735 (MtgA) [QGA10561.1]; GFH30_08360 (MrcB) [QGA11406.1]; GFH30_11815 (PonA) [QGA12013.1]
GTnc (1): GFH30_12850 [QGA12191.1]
CE11 (1): GFH30_00615 [QGA09991.1]
CBM50 (3): GFH30_03015 (LysM) [QGA10431.1]; GFH30_04830 [QGA10756.1]; GFH30_12425 [QGA12116.1]